# Propanoate metabolism - Alistipes senegalensis
KEGG pathway asen00640
Organism: Alistipes senegalensis (Prokaryotes > Bacteria > Bacteroidota > Alistipes)
Projected from a reference pathway through KEGG orthologs, so not all of it need apply to this organism.
Only part of this genome's gene assignments is listed here.
Class: Metabolism > Carbohydrate metabolism

[Reactions]
* (S)-Methylmalonyl-CoA <=> (R)-Methylmalonyl-CoA. (R)-Methylmalonyl-CoA <=> (S)-Methylmalonyl-CoA (R02765, EC 5.1.99.1). Catalysed by methylmalonyl-CoA/ethylmalonyl-CoA epimerase: mce (NQ519_14060).
* 2-Oxobutanoate <=> Propanoyl-CoA. 2-Oxobutanoate + CoA <=> Propanoyl-CoA + Formate (R06987, EC 2.3.1.54). Catalysed by formate C-acetyltransferase: pflB (NQ519_08480).
* Enzyme N6-(dihydrolipoyl)lysine => Enzyme N6-(lipoyl)lysine. Enzyme N6-(dihydrolipoyl)lysine + NAD+ <=> Enzyme N6-(lipoyl)lysine + NADH + H+ (R07618, EC 1.8.1.4). Catalysed by dihydrolipoyl dehydrogenase: lpdA (NQ519_16115).
* Propanoate <=> Propanoyl phosphate. ATP + Propanoate <=> ADP + Propanoyl phosphate (R01353, EC 2.7.2.1). Catalysed by acetate kinase: NQ519_11490.
* Methylglyoxal => Hydroxyacetone. Methylglyoxal + NADPH + H+ <=> Hydroxyacetone + NADP+ (R02528, EC 1.1.1.-). Catalysed by NADP-dependent alcohol dehydrogenase: NQ519_02300.
* Propane-1,2-diol <=> (S)-Lactaldehyde. Propane-1,2-diol + NAD+ <=> (S)-Lactaldehyde + NADH + H+ (R02257, EC 1.1.1.77). Catalysed by lactaldehyde reductase: fucO (NQ519_01435).
